Alanine and aspartate metabolism in Proteus vulgaris ATCC 49132
Subsystem of AGORA2 Proteus vulgaris ATCC 49132, a genome-scale metabolic model of Proteus vulgaris ATCC 49132, version 2.01. It holds 9 reactions and 12 genes.
Reactions are grouped by the subsystem they have in other AGORA2 strains.

1. Alanine Racemase, EC 5.1.1.1
   L-alanine <-> D-alanine  (cytoplasm)
   Genes: Proteus_vulgaris_ATCC_49132__.RAST.CDS.1950 or Proteus_vulgaris_ATCC_49132__.RAST.CDS.1381 or Proteus_vulgaris_ATCC_49132__.RAST.CDS.2370

2. D-alanine--D-alanine ligase (EC 6.3.2.4)
   2 D-alanine + ATP -> ADP + D-Alanyl-D-alanine + H+ + phosphate  (cytoplasm)

3. D-Amino acid dehydrogenase, EC 1.4.99.1
   D-alanine + FAD + H2O -> FADH2 + Ammonium + Pyruvate  (cytoplasm)
   Genes: Proteus_vulgaris_ATCC_49132__.RAST.CDS.2369

4. Argininosuccinate Lyase, EC 4.3.2.1
   N(omega)-(L-Arginino)succinate <-> L-arginine + Fumarate  (cytoplasm)
   Genes: Proteus_vulgaris_ATCC_49132__.RAST.CDS.600

5. Argininosuccinate Synthase, EC 6.3.4.5
   L-aspartate + ATP + L-citrulline -> AMP + N(omega)-(L-Arginino)succinate + H+ + Diphosphate  (cytoplasm)
   Genes: Proteus_vulgaris_ATCC_49132__.RAST.CDS.601

6. asparagine synthetase, EC 6.3.1.1
   L-aspartate + ATP + Ammonium -> AMP + L-asparagine + H+ + Diphosphate  (cytoplasm)
   Genes: Proteus_vulgaris_ATCC_49132__.RAST.CDS.765

7. L-Asparagine Amidohydrolase / Cyanoamino Acid Metabolism / Nitrogen Metabolism Ec:3.5.1.1 Ec:3.5.1.38
   L-asparagine + H2O -> L-aspartate + Ammonium  (cytoplasm)
   Genes: Proteus_vulgaris_ATCC_49132__.RAST.CDS.3183

8. L-aspartase, EC 4.3.1.1
   L-aspartate -> Fumarate + Ammonium  (cytoplasm)
   Genes: Proteus_vulgaris_ATCC_49132__.RAST.CDS.1260

9. Aspartate Transaminase, EC 2.6.1.1
   2-Oxoglutarate + L-aspartate <-> L-glutamate + Oxaloacetate  (cytoplasm)
   Genes: Proteus_vulgaris_ATCC_49132__.RAST.CDS.3160 or Proteus_vulgaris_ATCC_49132__.RAST.CDS.2660 or Proteus_vulgaris_ATCC_49132__.RAST.CDS.695